Organism: Terasakiispira papahanaumokuakeensis. Proteins placed by automatic annotation (unreviewed entries).

Sub-pathway: glycine from L-serine
Step 1 of 1: glycine hydroxymethyltransferase (EC 2.1.2.1). Genes: glyA (BFW38_01330, A0A1E2V6B2)
  (6R)-5,10-methylene-5,6,7,8-tetrahydrofolate + glycine + H2O = (6S)-5,6,7,8-tetrahydrofolate + L-serine [RHEA:15481]

Pathway: glycine biosynthesis (amino-acid biosynthesis) in Terasakiispira papahanaumokuakeensis.
